PlantSEED subsystem: Fructan degradation

Organism: Eutrema salsugineum. PlantSEED functional roles with their genes and reactions; genes were assigned by protein similarity to curated Arabidopsis enzymes.

Beta-fructofuranosidase, fructan exohydrolase (EC 3.2.1.80)
  genes: Thhalv10013192m, Thhalv10011339m
  H2O + 1F-beta-D-Fructosylsucrose => Sucrose + beta-D-Fructose

Class: Carbohydrates

MetaCyc pathways covered: fructan degradation